Riboflavin biosynthesis in Symbiodinium pilosum

Class: Cofactor biosynthesis. Proteins placed by automatic annotation (unreviewed entries).

Sub-pathway: 5-amino-6-(D-ribitylamino)uracil from GTP
Step 1 of 4: GTP cyclohydrolase II (EC 3.5.4.25). Genes: ribBA (SPIL2461_LOCUS19115, A0A812WU00)
  GTP + 4 H2O = 2,5-diamino-6-hydroxy-4-(5-phosphoribosylamino)-pyrimidine + formate + 2 phosphate + 3 H(+) [RHEA:23704]

Sub-pathway: riboflavin from 2-hydroxy-3-oxobutyl phosphate and 5-amino-6-(D-ribitylamino)uracil
Step 1 of 2: 6,7-dimethyl-8-ribityllumazine synthase (EC 2.5.1.78). Genes: ftsY (SPIL2461_LOCUS17147, A0A812VVZ2), rib4 (SPIL2461_LOCUS18308, A0A812WGI3), ribB (SPIL2461_LOCUS18873, A0A812WMG3)
  (2S)-2-hydroxy-3-oxobutyl phosphate + 5-amino-6-(D-ribitylamino)uracil = 6,7-dimethyl-8-(1-D-ribityl)lumazine + phosphate + 2 H2O + H(+) [RHEA:26152]

Not placed at a step:
Member: glycine hydroxymethyltransferase (EC 2.1.2.1). Genes: glyA (SPIL2461_LOCUS10807, A0A812RIL0)
  (6R)-5,10-methylene-5,6,7,8-tetrahydrofolate + glycine + H2O = (6S)-5,6,7,8-tetrahydrofolate + L-serine [RHEA:15481]
Other members. Genes: ribD (SPIL2461_LOCUS3069, A0A812K7C5)
